MapMan bin: Lipid metabolism > lipid degradation > triacylglycerol lipase activities > diacyl-/triacylglycerol lipase activities > lipase (ATGL)
Species: Aquilegia oxysepala
Database: MapMan bin assignment (PLAZA 5.0)
Identifier: 5.7.1.2.4
Parent bin: Lipid metabolism > lipid degradation > triacylglycerol lipase activities > diacyl-/triacylglycerol lipase activities

Genes assigned to this bin (1):
- Aqoxy5G02422
